Glutathione metabolism in Saccharomyces cerevisiae RM11-1a

Class: Sulfur metabolism. Proteins placed by automatic annotation (unreviewed entries).

Member: glutathione gamma-glutamate hydrolase (EC 3.4.19.13); gamma-glutamyltransferase (EC 2.3.2.2). Genes: SCRG_04248 (B3RHH8)
  glutathione + H2O = L-cysteinylglycine + L-glutamate [RHEA:28807]
  an N-terminal (5-L-glutamyl)-[peptide] + an alpha-amino acid = 5-L-glutamyl amino acid + an N-terminal L-alpha-aminoacyl-[peptide] [RHEA:23904]
  an S-substituted glutathione + H2O = an S-substituted L-cysteinylglycine + L-glutamate [RHEA:59468]
